Q5JMV4
Organism: Oryza sativa Japonica Group

Receptors in cell-cell communication lists:
- MSBP1 (Membrane steroid-binding protein 1): listed by PlantPhoneDB; from orthologs